Organism: Nicotiana sylvestris. Proteins placed by automatic annotation (unreviewed entries).

Sub-pathway: L-threonine from L-aspartate
Step 1 of 5: aspartate kinase (EC 2.7.2.4). Genes: LOC104230361 (A0A1U7WNC8)
  L-aspartate + ATP = 4-phospho-L-aspartate + ADP [RHEA:23776]
Step 1 of 5: aspartate kinase (EC 2.7.2.4); homoserine dehydrogenase (EC 1.1.1.3). Genes: LOC104226285 (A0A1U7WD14), LOC104249651 (A0A1U7YK17)
  L-aspartate + ATP = 4-phospho-L-aspartate + ADP [RHEA:23776]
  L-homoserine + NADP(+) = L-aspartate 4-semialdehyde + NADPH + H(+) [RHEA:15761]
Step 2 of 5: aspartate-semialdehyde dehydrogenase (EC 1.2.1.11). Genes: LOC104230363 (A0A1U7WVV9)
  L-aspartate 4-semialdehyde + phosphate + NADP(+) = 4-phospho-L-aspartate + NADPH + H(+) [RHEA:24284]
Step 3 of 5: homoserine dehydrogenase (EC 1.1.1.3). Genes: LOC104245401 (A0A1U7YBH8)
  L-homoserine + NADP(+) = L-aspartate 4-semialdehyde + NADPH + H(+) [RHEA:15761]
Step 4 of 5: homoserine kinase (EC 2.7.1.39). Genes: LOC104215284 (A0A1U7VLX3), LOC104239639 (A0A1U7Y058)
  L-homoserine + ATP = O-phospho-L-homoserine + ADP + H(+) [RHEA:13985]
Step 5 of 5: threonine synthase (EC 4.2.3.1). Genes: LOC104233411 (A0A1U7X2P5), LOC104238227 (A0A1U7XWF7), LOC104249780 (A0A1U7YN89)
  O-phospho-L-homoserine + H2O = L-threonine + phosphate [RHEA:10840]

Pathway: L-threonine biosynthesis (amino-acid biosynthesis) in Nicotiana sylvestris.
